Pentose and glucuronate interconversion in Petrotoga halophila DSM 16923

Class: Carbohydrate metabolism. Proteins placed by automatic annotation (unreviewed entries).

Member: glucuronate isomerase (EC 5.3.1.12). Genes: AA81_05770 (A0A2S5EHW1)
  D-glucuronate = D-fructuronate [RHEA:13049]
Member: glucuronate isomerase (EC 5.3.1.12). Genes: uxaC (AA81_11990, A0A2S5EAA6)
  D-glucuronate = D-fructuronate [RHEA:13049]
  aldehydo-D-galacturonate = keto-D-tagaturonate [RHEA:27702]
Member: mannonate dehydratase (EC 4.2.1.8). Genes: uxuA (AA81_12065, A0A2S5EAD6)
  D-mannonate = 2-dehydro-3-deoxy-D-gluconate + H2O [RHEA:20097]
